Receptor: CLEC7A
Organism: Canis lupus familiaris

Ligands in cell-cell communication lists:
LGALS9: listed by ConnectomeDB2025; inferred from the human pair; PMID 28394331